Organism: Barnesiella intestinihominis YIT 11860
Category: Metabolite Pathway / Metabolic
Propagated by homology from SMP0002054

## Description
Spermidine is formed from decarboxy-SAM and putrescine by catalyzing spermidine synthase (also knowns as polyamine aminopropyltransferase). The source of putrescine is transported from outside of cell by putrescine/spermidine ABC transporter. Decarboxy-SAM comes from S-Adenosylmethionine with catalyzation of adenosylmethionine decarboxylase and cofactors: pyruvic acid and magnesium. The other product of the aminopropyltransferase reaction is S-methyl-5'-thioadenosine (MTA), which can be recycled back to L-methionine in many organisms, but not in E. coli. Inhibition of E. coli adenosylmethionine decarboxylase by spermidine appears to be the most significant regulator of polyamine biosynthesis, probably limiting it when the intracellular spermidine concentration becomes excessive. In E. coli most intracellular spermidine is bound to nucleic acids and phospholipids. (EcoCyc)

## Proteins
ABC transporter; Iron ABC transporter permease; Fibronectin; Uncharacterized protein; Methyltransferase

## Genes in the diagram
HMPREF9448_02573, HMPREF9448_00205, HMPREF9448_00950, HMPREF9448_00431, HMPREF9448_00772, HMPREF9448_00719

## Compounds and other labels in the diagram
5'-Methylthioadenosine; ABC Transporter; Adenosine diphosphate; Adenosine triphosphate; Biotin; Carbon dioxide; Decarboxy-SAM; Hydrogen Ion; Magnesium; Phosphate; Protein; Putrescine; Pyruvic acid; S-Adenosylmethionine; Spermidine; Water

Pathway: Spermidine Biosynthesis I (SMP0645563)